Valine, leucine and isoleucine degradation in unclassified Sutterellaceae (metagenomic species pangenome msp_0724)
Subsystem of Gut microbiome atlas model msp_0724, a genome-scale metabolic model of unclassified Sutterellaceae (metagenomic species pangenome msp_0724). It holds 8 reactions.
The model file names no subsystems; reactions are grouped by the subsystem or pathway that their identifiers have in BiGG, VMH, KEGG or MetaCyc, so a group may be only a fragment of its pathway.

1. (R)-2-Methyl-3-oxopropanoyl-CoA CoA-carbonylmutase, EC 5.4.99.2
   L-methylmalonyl-CoA <=> Succinyl-CoA  (cytosol)

2. L-Leucine:2-oxoglutarate aminotransferase, EC 2.6.1.42, 2.6.1.6, 2.6.1.67
   2-Oxoglutarate + L-Leucine <=> L-Glutamate + 4MOP  (cytosol)

3. L-Valine:2-oxoglutarate aminotransferase, EC 2.6.1.42, 2.6.1.6
   2-Oxoglutarate + L-Valine <=> L-Glutamate + 3-Methyl-2-oxobutanoate  (cytosol)

4. L-Isoleucine:2-oxoglutarate aminotransferase, EC 2.6.1.42
   2-Oxoglutarate + L-Isoleucine <=> L-Glutamate + 3MOP  (cytosol)

5. (S)-Methylmalonate semialdehyde:NAD+ oxidoreductase, EC 1.2.1.3
   H2O + NAD + 3-Oxo-2-methylpropanoate => NADH + 2 H+ + Methylmalonate  (cytosol)

6. 3-Hydroxyisopentyl-CoA hydro-lyase, EC 4.2.1.17
   3-Hydroxyisovaleryl-CoA => H2O + Dimethylacryloyl-CoA  (cytosol)

7. (2S,3S)-3-Hydroxy-2-methylbutanoyl-CoA hydro-liase, EC 4.2.1.17
   2-methyl-3-hydroxy-butyryl-CoA <=> H2O + Tiglyl-CoA  (cytosol)

8. (S)-3-Hydroxyisobutyryl-CoA hydro-lyase, EC 4.2.1.17
   H2O + Methacrylyl-CoA <=> (S)-3-Hydroxyisobutyryl-CoA  (cytosol)